# Phytohormone action > signalling peptides > NCRP (non-cysteine-rich-peptide) category > TDL-peptide activity > TDL-precursor polypeptide

Organism: Medicago truncatula
Source: MapMan bin assignment (PLAZA 5.0)

Genes assigned to this bin (5):
- Medtr2g034150
- Medtr3g098960
- Medtr4g122090
- Medtr5g096130
- Medtr8g096400

Identifier: 11.10.1.7.1
Parent bin: Phytohormone action > signalling peptides > NCRP (non-cysteine-rich-peptide) category > TDL-peptide activity
